EMBL GEMs Corynebacterium appendicis CIP 107643 DSM 44531: Membrane Metabolism
Organism: Corynebacterium appendicis CIP 107643 DSM 44531
9 reactions.
The model file names no subsystems; reactions are grouped by the subsystem or pathway that their identifiers have in BiGG, VMH, KEGG or MetaCyc, so a group may be only a fragment of its pathway.

1. FASm220
   3 H+ + (S)-Methylmalonyl-CoA + 2 Nicotinamide adenine dinucleotide phosphate - reduced + Arachidic acid => CO2 + Coenzyme A + H2O + 2 Nicotinamide adenine dinucleotide phosphate + Methyl behenic acid  (cytosol)

2. FASm240
   3 H+ + (S)-Methylmalonyl-CoA + 2 Nicotinamide adenine dinucleotide phosphate - reduced + Methyl behenic acid => CO2 + Coenzyme A + H2O + 2 Nicotinamide adenine dinucleotide phosphate + Dimethyl lignoceric acid  (cytosol)

3. FASm260
   3 H+ + (S)-Methylmalonyl-CoA + 2 Nicotinamide adenine dinucleotide phosphate - reduced + Dimethyl lignoceric acid => CO2 + Coenzyme A + H2O + 2 Nicotinamide adenine dinucleotide phosphate + Tri-methyl hexacosanoate  (cytosol)

4. FASm280
   3 H+ + (S)-Methylmalonyl-CoA + 2 Nicotinamide adenine dinucleotide phosphate - reduced + Tri-methyl hexacosanoate => CO2 + Coenzyme A + H2O + 2 Nicotinamide adenine dinucleotide phosphate + Tetra-methyl octacosanoate  (cytosol)

5. PDIMAS
   2 H+ + 2 Tetra-methyl octacosanoate + Phthiocerol A => 2 H2O + Phthiocerol dimycocerosate A (Mtb)  (cytosol)

6. PREPTHS
   14 H+ + 2 Malonyl-CoA + 2 (S)-Methylmalonyl-CoA + 10 Nicotinamide adenine dinucleotide phosphate - reduced + Eicosanoyl-ACP (n-C20:0) => 2 CO2 + 4 Coenzyme A + 5 H2O + 10 Nicotinamide adenine dinucleotide phosphate + Phthiocerol precursor bound ACP  (cytosol)

7. PREPHACPH
   H2O + Phthiocerol precursor bound ACP => Acyl carrier protein + H+ + Phthiocerol precursor  (cytosol)

8. PHTHDLS
   H+ + Phthiocerol precursor => CO2 + Phthiodolone  (cytosol)

9. PHTHS
   S-Adenosyl-L-methionine + Nicotinamide adenine dinucleotide phosphate - reduced + Phthiodolone => S-Adenosyl-L-homocysteine + Nicotinamide adenine dinucleotide phosphate + Phthiocerol A  (cytosol)